7-cyano-7-deazaguanine biosynthesis in Shewanella aestuarii

Class: Purine metabolism. Proteins placed by automatic annotation (unreviewed entries).

Member: 6-carboxytetrahydropterin synthase (EC 4.1.2.50). Genes: HBH39_07020 (A0A6G9QIP2)
  7,8-dihydroneopterin 3'-triphosphate + H2O = 6-carboxy-5,6,7,8-tetrahydropterin + triphosphate + acetaldehyde + 2 H(+) [RHEA:27966]
Member: 7-carboxy-7-deazaguanine synthase (EC 4.3.99.3). Genes: queE (HBH39_08445, A0A6G9QK51)
  6-carboxy-5,6,7,8-tetrahydropterin + H(+) = 7-carboxy-7-carbaguanine + NH4(+) [RHEA:27974]
Member: 7-cyano-7-deazaguanine synthase (EC 6.3.4.20). Genes: queC (HBH39_08440, A0A6G9QJ64)
  7-carboxy-7-carbaguanine + NH4(+) + 2 ATP = 7-cyano-7-carbaguanine + 2 AMP + 2 diphosphate + 2 H(+) [RHEA:27982]
